Organism: Loigolactobacillus coryniformis subsp. torquens DSM 20004 = KCTC 3535. Proteins placed by automatic annotation (unreviewed entries).

Sub-pathway: D-glyceraldehyde 3-phosphate and glycerone phosphate from D-tagatose 6-phosphate
Step 1 of 2: tagatose-6-phosphate kinase (EC 2.7.1.144). Genes: LC20004_06880 (A0A2D1KNC7)
  D-tagatofuranose 6-phosphate + ATP = D-tagatofuranose 1,6-bisphosphate + ADP + H(+) [RHEA:12420]

Pathway: D-tagatose 6-phosphate degradation (carbohydrate metabolism) in Loigolactobacillus coryniformis subsp. torquens DSM 20004 = KCTC 3535.
